Lysine degradation - Cutibacterium modestum
KEGG pathway prl00310
Organism: Cutibacterium modestum (Prokaryotes > Bacteria > Actinomycetota > Cutibacterium)
Genes are placed on KEGG's reference pathway by orthology. The organism may not use every step.
Class: Metabolism > Amino acid metabolism

Reactions
Delta1-Piperideine-2-carboxylate => L-Pipecolate. L-Pipecolate + NADP+ <=> Delta1-Piperideine-2-carboxylate + NADPH + H+ (R02203, EC 1.5.1.21). Catalysed by delta1-piperideine-2-carboxylate reductase: BCB70_00850.
Enzyme N6-(dihydrolipoyl)lysine => Enzyme N6-(lipoyl)lysine. Enzyme N6-(dihydrolipoyl)lysine + NAD+ <=> Enzyme N6-(lipoyl)lysine + NADH + H+ (R07618, EC 1.8.1.4). Catalysed by dihydrolipoyl dehydrogenase: BCB70_02745.
(2R,5S)-2,5-Diaminohexanoate <=> 2-Amino-5-oxohexanoate. (2R,5S)-2,5-Diaminohexanoate + H2O + NAD+ <=> 2-Amino-5-oxohexanoate + Ammonia + NADH + H+ (R04687, EC 1.4.1.12). Catalysed by 2,4-diaminopentanoate dehydrogenase: BCB70_06960.
(2R,5S)-2,5-Diaminohexanoate <=> 2-Amino-5-oxohexanoate. (2R,5S)-2,5-Diaminohexanoate + H2O + NADP+ <=> 2-Amino-5-oxohexanoate + Ammonia + NADPH + H+ (R04688, EC 1.4.1.12). Catalysed by 2,4-diaminopentanoate dehydrogenase: BCB70_06960.
